Ubiquinone biosynthesis in Trypanosoma brucei brucei TREU927

Class: Cofactor biosynthesis. Proteins placed by automatic annotation (unreviewed entries).

Member: 2-methoxy-6-polyprenyl-1,4-benzoquinol methylase (EC 2.1.1.201). Genes: Tb11.01.2280 (Q383M8)
  a 2-methoxy-6-(all-trans-polyprenyl)benzene-1,4-diol + S-adenosyl-L-methionine = a 5-methoxy-2-methyl-3-(all-trans-polyprenyl)benzene-1,4-diol + S-adenosyl-L-homocysteine + H(+) [RHEA:28286]
Member: 3-demethylubiquinol 3-O-methyltransferase (EC 2.1.1.64); polyprenyldihydroxybenzoate methyltransferase (EC 2.1.1.114). Genes: Tb09.211.1960 (Q38DV8)
  a 3-demethylubiquinol + S-adenosyl-L-methionine = a ubiquinol + S-adenosyl-L-homocysteine + H(+) [RHEA:44380]
  a 3-demethylubiquinone + S-adenosyl-L-methionine = a ubiquinone + S-adenosyl-L-homocysteine [RHEA:81215]
  a 3,4-dihydroxy-5-(all-trans-polyprenyl)benzoate + S-adenosyl-L-methionine = a 4-hydroxy-3-methoxy-5-(all-trans-polyprenyl)benzoate + S-adenosyl-L-homocysteine + H(+) [RHEA:44452]
Member: 4-hydroxybenzoate polyprenyltransferase (EC 2.5.1.39). Genes: Tb11.01.1130 (Q383Z3)
  an all-trans-polyprenyl diphosphate + 4-hydroxybenzoate = a 4-hydroxy-3-(all-trans-polyprenyl)benzoate + diphosphate [RHEA:44504]
Member: 3-demethoxyubiquinol 3-hydroxylase (EC 1.14.99.60). Genes: Tb03.48K5.620 (Q582P6)
  a 5-methoxy-2-methyl-3-(all-trans-polyprenyl)benzene-1,4-diol + AH2 + O2 = a 3-demethylubiquinol + A + H2O [RHEA:50908]
Other members. Genes: Tb07.5F10.890 (Q57UL9)
